# Methylglyoxal Degradation II (SMP0532928)

Organism: Acetomicrobium hydrogeniformans
Category: Metabolite Pathway / Metabolic
Propagated by homology from SMP0002096

## Description
The most common pathway for methylglyoxal detoxification is the glyoxalase system, which is composed of two enzymes that together convert methylglyoxal to (R)-lactate in the presence of glutathione. However, in E. coli, a single enzyme, glyoxalase III, catalyzes this conversion in a single step without involvement of glutathione. Activity of glyoxalase III increases at the transition to stationary phase and expression is dependent on RpoS, suggesting that this pathway may be important during stationary phase. (EcoCyc)

## Proteins
ABC transporter permease

## Genes in the diagram
HMPREF1705_04098, GX397_02995

## Compounds and other labels in the diagram
2Fe-2S; Acetyl-CoA; an ubiquinol ; D-Lactic acid; Hydrogen Ion; L-Threonine; Protein; Pyruvaldehyde; Pyruvate; Pyruvic acid; ubiquinone; Water